A KEGG organism pathway
Organism: Drosophila melanogaster (fruit fly) (Eukaryotes > Animals > Insects > Diptera)
Genes are placed on KEGG's reference pathway by orthology. The organism may not use every step.

## Interactions and regulation
- GNBP3 activates modSP.
- modSP activates grass.
- grass activates 3L:complement(7439554..>7440733) sphinx2/Dmel_CG32383 [SPHINX], spirit and sphe.
- sphe activates SPE.
- SPE activates spz/spz5.
- spz/spz5 activates Tl.
- Tl activates Myd88.
- spirit activates SPE.
- 3L:complement(7439554..>7440733) sphinx2/Dmel_CG32383 [SPHINX] activates SPE.
- PGRP-SA group (PGRP-SA, 2R:8709733..>8710320 PGRP-SC1a, PGRP-SC2, PGRP-SC1b) activates modSP.
- PGRP-SA group binds GNBP1.
- GNBP1 activates modSP.
- nec inhibits psh.
- psh activates SPE.
- tub binds Myd88 and pll.
- pll activates cact by phosphorylation.
- cact binds dl/Dif.
- slmb activates cact by ubiquitination.
- dl/Dif activates Def, Dso1 group (Dso1, BomS3, BomS2, BomS1), Drs group (Drs, Drsl5, Drsl6, 3L:complement(<3335579..>3335788) Drsl1, Drsl2, Drsl4, Drsl3) and CecA1 group (CecA1, CecA2, CecC, CecB).
- Duox activates Hydrogen peroxide.
- PGRP-LA/PGRP-LD activates PGRP-LC.
- PGRP-LC activates imd.
- imd activates Tak1/Takl1/Takl2.
- Tak1/Takl1/Takl2 activates hep and key by phosphorylation.
- Tak1/Takl1/Takl2 binds Tab2.
- hep activates bsk by phosphorylation.
- key binds IKKbeta.
- IKKbeta activates Rel by phosphorylation.
- Mekk1 activates lic by phosphorylation.
- lic activates p38c/p38a/p38b by phosphorylation.
- p38c/p38a/p38b activates Atf-2 by phosphorylation.
- PGRP-LE binds PGRP-LC.
- PGRP-LF inhibits PGRP-LC.
- CG10862/eff binds Uev1A and Diap2.
- Uev1A binds ben/CG3473.
- Diap2 binds ben/CG3473.
- Diap2 binds imd and Dredd (ubiquitination).
- Dredd activates imd.
- Dredd binds Fadd.
- Fadd binds imd.
- pirk inhibits PGRP-LE, PGRP-LC and imd.
- PGRP-LE activates imd.
- Ank/Ank2 binds Rel.
- casp inhibits Rel.
- Rel activates 3R:complement(11452849..>11460552) PGRP-LB, PGRP-LF, pirk, DptB/DptA and CecA1 group.

## Genes
- tub (Dmel_CG10520): tube [K04733; EC 2.7.11.1]
- Uev1A (Dmel_CG10640): Ubiquitin-conjugating enzyme variant 1A, isoform C [K10704]
- DptB (Dmel_CG10794): diptericin B [K20669]
- Drs (Dmel_CG10810): drosomycin [K20670]
- Drsl5 (Dmel_CG10812): Drosomycin-like 5 [K20670]
- CG10862 (Dmel_CG10862): uncharacterized protein [K06689; EC 2.3.2.23]
- PGRP-SA (Dmel_CG11709): peptidoglycan recognition protein SA, isoform B [K01446]
- Rel (Dmel_CG11992): relish, isoform A [K02580]
- lic (Dmel_CG12244): licorne [K04432; EC 2.7.12.2]
- Fadd (Dmel_CG12297): Fas-associated death domain [K02373]
- DptA (Dmel_CG12763): diptericin A [K20669]
- CecA1 (Dmel_CG1365): cecropin A1 [K20696]
- CecA2 (Dmel_CG1367): cecropin A2 [K20696]
- CecC (Dmel_CG1373): cecropin C [K20696]
- Def (Dmel_CG1385): defensin [K20668]
- 3R:complement(11452849..>11460552) PGRP-LB (Dmel_CG14704): peptidoglycan recognition protein LB, isoform C [K24076; EC 3.5.1.28]
- PGRP-SC2 (Dmel_CG14745): peptidoglycan recognition protein SC2 [K01446]
- 2R:8709733..>8710320 PGRP-SC1a (Dmel_CG14746): peptidoglycan recognition protein SC1a [K01446]
- BomS5 (Dmel_CG15065): bomanin short 5 [K20695]
- BomS6 (Dmel_CG15068): bomanin short 6 [K20695]
- Dso1 (Dmel_CG15231): Daisho1, isoform B [K20702]
- pirk (Dmel_CG15678): poor Imd response upon knock-in, isoform B [K20701]
- Ank (Dmel_CG1651): ankyrin, isoform E [K09255]
- SPE (Dmel_CG16705): Spatzle-Processing enzyme [K20672; EC 3.4.21.-]
- BomS3 (Dmel_CG16844): bomanin short 3, isoform B [K20695]
- key (Dmel_CG16910): kenny, isoform A [K20700]
- BomS2 (Dmel_CG18106): bomanin short 2 [K20695]
- BomS1 (Dmel_CG18108): bomanin short 1 [K20695]
- 2L:<9084107..>9089440 Toll-4 (Dmel_CG18241): Toll-4 [K18809]
- ben (Dmel_CG18319): bendless, isoform B [K10580; EC 2.3.2.23]
- Tak1 (Dmel_CG18492): TGF-beta activated kinase 1, isoform A [K04427; EC 2.7.11.25]
- nec (Dmel_CG1857): necrotic [K20698]
- CecB (Dmel_CG1878): cecropin B [K20696]
- spirit (Dmel_CG2056): serine protease immune response integrator, isoform C [K20675]
- Myd88 (Dmel_CG2078): Myd88, isoform B [K04729]
- Jra (Dmel_CG2275): Jun-related antigen, isoform A [K04448]
- modSP (Dmel_CG31217): modular serine protease [K20674; EC 3.4.21.-]
- Duox (Dmel_CG3131): dual oxidase, isoform C [K13411; EC 1.6.3.1, 1.11.1.-]
- Takl1 (Dmel_CG31421): Tak1-like 1 [K04427; EC 2.7.11.25]
- PGRP-LA (Dmel_CG32042): peptidoglycan recognition protein LA, isoform E [K24092]
- Drsl6 (Dmel_CG32268): Drosomycin-like 6 [K20670]
- 3L:complement(<3335579..>3335788) Drsl1 (Dmel_CG32274): Drosomycin-like 1 [K20670]
- Drsl2 (Dmel_CG32279): Drosomycin-like 2 [K20670]
- Drsl4 (Dmel_CG32282): Drosomycin-like 4 [K20670]
- Drsl3 (Dmel_CG32283): Drosomycin-like 3 [K20670]
- 3L:complement(7439554..>7440733) sphinx2 (Dmel_CG32382): sphinx2, isoform C [K20693; EC 3.4.21.-]
- Dmel_CG32383: 3L:complement(7438421..>7439405) sphinx1 [K20693; EC 3.4.21.-]
- p38c (Dmel_CG33338): p38c MAP kinase [K04441; EC 2.7.11.24]
- PGRP-LD (Dmel_CG33717): peptidoglycan recognition protein LD, isoform C [K24093]
- kay (Dmel_CG33956): kayak, isoform F [K09031]
- slmb (Dmel_CG3412): supernumerary limbs, isoform C [K03362]
- CG3473 (Dmel_CG3473): uncharacterized protein, isoform B [K10580; EC 2.3.2.23]
- IKKbeta (Dmel_CG4201): I-kappaB kinase beta [K07209; EC 2.7.11.10]
- Ank2 (Dmel_CG42734): ankyrin 2, isoform N [K09255]
- hep (Dmel_CG4353): hemipterous, isoform A [K04431; EC 2.7.12.2]
- Atf-2 (Dmel_CG44246): activating transcription factor-2 [K04450]
- PGRP-LC (Dmel_CG4432): peptidoglycan recognition protein LC, isoform H [K24075]
- PGRP-LF (Dmel_CG4437): peptidoglycan recognition protein LF [K24077]
- Takl2 (Dmel_CG4803): Tak1-like 2 [K04427; EC 2.7.11.25]
- GNBP3 (Dmel_CG5008): Gram-negative bacteria binding protein 3 [K20692]
- p38a (Dmel_CG5475): p38a MAP kinase, isoform C [K04441; EC 2.7.11.24]
- Tl (Dmel_CG5490): toll, isoform B [K18809]
- imd (Dmel_CG5576): immune deficiency, isoform B [K20699]
- bsk (Dmel_CG5680): basket, isoform F [K04440; EC 2.7.11.24]
- cact (Dmel_CG5848): cactus, isoform E [K04734]
- grass (Dmel_CG5896): Gram-positive specific serine protease, isoform B [K20673; EC 3.4.21.-]
- pll (Dmel_CG5974): pelle, isoform B [K04730; EC 2.7.11.1]
- spz (Dmel_CG6134): spatzle, isoform A [K20694]
- psh (Dmel_CG6367): persephone [K20671; EC 3.4.21.-]
- dl (Dmel_CG6667): dorsal, isoform F [K09254]
- Dif (Dmel_CG6794): Dorsal-related immunity factor, isoform D [K09254]
- Tollo (Dmel_CG6890): tollo [K18809]
- GNBP1 (Dmel_CG6895): Gram-negative bacteria binding protein 1 [K20697]
- Tehao (Dmel_CG7121): tehao, isoform B [K18809]
- Toll-6 (Dmel_CG7250): Toll-6, isoform B [K18809]
- p38b (Dmel_CG7393): p38b MAP kinase [K04441; EC 2.7.11.24]
- Tab2 (Dmel_CG7417): TAK1-associated binding protein 2, isoform B [K04404]
- eff (Dmel_CG7425): effete, isoform B [K06689; EC 2.3.2.23]
- Dredd (Dmel_CG7486): death related ced-3/Nedd2-like caspase, isoform E [K04398; EC 3.4.22.61]
- PGRP-SD (Dmel_CG7496): peptidoglycan recognition protein SD [K24097]
- Mekk1 (Dmel_CG7717): Mekk1, isoform D [K04428; EC 2.7.11.25]
- Diap2 (Dmel_CG8293): Death-associated inhibitor of apoptosis 2, isoform A [K16060]
- casp (Dmel_CG8400): caspar, isoform C [K20703]
- PGRP-SC1b (Dmel_CG8577): peptidoglycan recognition protein SC1b, isoform B [K01446]
- Toll-7 (Dmel_CG8595): Toll-7 [K18809]
- 18w (Dmel_CG8896): 18 wheeler [K18809]
- PGRP-LE (Dmel_CG8995): peptidoglycan recognition protein LE, isoform B [K24074]
- sphe (Dmel_CG9675): spheroide [K20676; EC 3.4.21.-]
- PGRP-SB1 (Dmel_CG9681): peptidoglycan recognition protein SB1 [K24096; EC 3.5.1.28]
- PGRP-SB2 (Dmel_CG9697): peptidoglycan recognition protein SB2, isoform A [K24096; EC 3.5.1.28]
- spz5 (Dmel_CG9972): spatzle 5 [K20694]

## Compounds on the reference map, across all species
Hydrogen peroxide

The pathway described above: Toll and Imd signaling pathway - Drosophila melanogaster (fruit fly)
KEGG pathway dme04624
Class: Organismal Systems > Immune system

Insects, such as Drosophila, have evolved complex mechanisms to combat microbial infection. TOLL and IMD pathways are responsible for the immune response that functions through the production of antimicrobial peptides (AMPs). The TOLL pathway mainly detects fungi, Gram-positive bacteria and virulence factors (proteases et al.). Activation of the TOLL pathway results in degradation of Cactus and localization of Dorsal and Dif to the nucleus. On the other hand, the IMD pathway responses to Gram-negative bacteria and leads to the activation of Relish. Dorsal, Dif and Relish induce the transcriptional up-regulation of AMPs in the nucleus.

## Related pathways
- MAPK signaling pathway - fly; Ubiquitin mediated proteolysis; Apoptosis - fly

## References
- Merkling SH and van Rij RP. Beyond RNAi: antiviral defense strategies in Drosophila and mosquito. J Insect Physiol 59:159-70 (2013) doi:10.1016/j.jinsphys.2012.07.004
- Valanne S et al. The Drosophila Toll signaling pathway. J Immunol 186:649-56 (2011) doi:10.4049/jimmunol.1002302
- Silverman N et al. Specificity and signaling in the Drosophila immune response. Invertebrate Surviv J 6:163-174 (2009)
- Royet J et al. Peptidoglycan recognition proteins: modulators of the microbiome and inflammation. Nat Rev Immunol 11:837-51 (2011) doi:10.1038/nri3089
- Buchon N et al. Immunity in Drosophila melanogaster--from microbial recognition to whole-organism physiology. Nat Rev Immunol 14:796-810 (2014) doi:10.1038/nri3763
- Ferrandon D et al. The Drosophila systemic immune response: sensing and signalling during bacterial and fungal infections. Nat Rev Immunol 7:862-74 (2007) doi:10.1038/nri2194
- Stokes BA et al. Bacterial and fungal pattern recognition receptors in homologous innate signaling pathways of insects and mammals. Front Microbiol 6:19 (2015) doi:10.3389/fmicb.2015.00019
- Igboin CO et al. The Drosophila melanogaster host model. J Oral Microbiol 4:JOM-4-10368 (2012) doi:10.3402/jom.v4i0.10368
- Buchon N et al. Gut homeostasis in a microbial world: insights from Drosophila melanogaster. Nat Rev Microbiol 11:615-26 (2013) doi:10.1038/nrmicro3074
- Handu M et al. SUMO-Enriched Proteome for Drosophila Innate Immune Response. G3 (Bethesda) 5:2137-54 (2015) doi:10.1534/g3.115.020958
- Lindsay SA and Wasserman SA. Conventional and non-conventional Drosophila Toll signaling. Dev Comp Immunol 42:16-24 (2014) doi:10.1016/j.dci.2013.04.011
- Meinander A et al. Ubiquitylation of the initiator caspase DREDD is required for innate immune signalling. EMBO J 31:2770-83 (2012) doi:10.1038/emboj.2012.121
- Myllymaki H et al. The Drosophila imd signaling pathway. J Immunol 192:3455-62 (2014) doi:10.4049/jimmunol.1303309
- Valanne S et al. Iap2 is required for a sustained response in the Drosophila Imd pathway. Dev Comp Immunol 31:991-1001 (2007) doi:10.1016/j.dci.2007.01.004
- Levy F et al. Peptidomic and proteomic analyses of the systemic immune response of Drosophila. Biochimie 86:607-16 (2004) doi:10.1016/j.biochi.2004.07.007
- Iatsenko I et al. PGRP-SD, an Extracellular Pattern-Recognition Receptor, Enhances Peptidoglycan-Mediated Activation of the Drosophila Imd Pathway. Immunity 45:1013-1023 (2016) doi:10.1016/j.immuni.2016.10.029
- Zaidman-Remy A et al. Drosophila immunity: analysis of PGRP-SB1 expression, enzymatic activity and function. PLoS One 6:e17231 (2011) doi:10.1371/journal.pone.0017231
- Charroux B et al. Cytosolic and Secreted Peptidoglycan-Degrading Enzymes in Drosophila Respectively Control Local and Systemic Immune Responses to Microbiota. Cell Host Microbe 23:215-228.e4 (2018) doi:10.1016/j.chom.2017.12.007
- Koyama H et al. Peptidoglycan recognition protein genes and their roles in the innate immune pathways of the red flour beetle, Tribolium castaneum. J Invertebr Pathol 132:86-100 (2015) doi:10.1016/j.jip.2015.09.003
